Riboflavin biosynthesis in Herbinix luporum

Class: Cofactor biosynthesis. Proteins placed by automatic annotation (unreviewed entries).

Sub-pathway: 2-hydroxy-3-oxobutyl phosphate from D-ribulose 5-phosphate
Step 1 of 1: 3,4-dihydroxy-2-butanone-4-phosphate synthase (EC 4.1.99.12); GTP cyclohydrolase II (EC 3.5.4.25). Genes: ribBA (SD1D_1362, A0A0K8J6F0)
  D-ribulose 5-phosphate = (2S)-2-hydroxy-3-oxobutyl phosphate + formate + H(+) [RHEA:18457]
  GTP + 4 H2O = 2,5-diamino-6-hydroxy-4-(5-phosphoribosylamino)-pyrimidine + formate + 2 phosphate + 3 H(+) [RHEA:23704]

Sub-pathway: 5-amino-6-(D-ribitylamino)uracil from GTP
Step 2 of 4: diaminohydroxyphosphoribosylaminopyrimidine deaminase (EC 3.5.4.26); 5-amino-6-(5-phosphoribosylamino)uracil reductase (EC 1.1.1.193). Genes: ribD (SD1D_1364, A0A0K8J615)
  2,5-diamino-6-hydroxy-4-(5-phosphoribosylamino)-pyrimidine + H2O + H(+) = 5-amino-6-(5-phospho-D-ribosylamino)uracil + NH4(+) [RHEA:21868]
  5-amino-6-(5-phospho-D-ribitylamino)uracil + NADP(+) = 5-amino-6-(5-phospho-D-ribosylamino)uracil + NADPH + H(+) [RHEA:17845]

Sub-pathway: riboflavin from 2-hydroxy-3-oxobutyl phosphate and 5-amino-6-(D-ribitylamino)uracil
Step 1 of 2: 6,7-dimethyl-8-ribityllumazine synthase (EC 2.5.1.78). Genes: ribH (SD1D_1361, A0A0K8J618)
  (2S)-2-hydroxy-3-oxobutyl phosphate + 5-amino-6-(D-ribitylamino)uracil = 6,7-dimethyl-8-(1-D-ribityl)lumazine + phosphate + 2 H2O + H(+) [RHEA:26152]
